A KEGG organism pathway
Organism: Arachis ipaensis (Eukaryotes > Plants > Eudicots > Pea family)
The steps and any description are KEGG's general ones. This genome's genes are matched to them by orthology.

Reactions
- GDP-L-fucose + [Protein]-L-serine <=> GDP + G13052 (R09295, EC 2.4.1.221). Catalysed by peptide-O-fucosyltransferase: 107623875, 107612858, 107646648.
- UDP-N-acetyl-D-glucosamine + [Protein]-L-serine <=> UDP + G12573 (R09304, EC 2.4.1.255). Catalysed by protein O-GlcNAc transferase: SPY (107626375), SEC (107617705), 107645741.

Other genes on the map
- 107622046: peptidyl serine alpha-galactosyltransferase [K20781; EC 2.4.1.-]
- 107605386: hydroxyproline O-arabinosyltransferase 1 isoform X1 [K20782; EC 2.4.2.58]
- 107609776: hydroxyproline O-arabinosyltransferase 3 isoform X3 [K20782; EC 2.4.2.58]
- 107613793: hydroxyproline O-arabinosyltransferase 3 [K20782; EC 2.4.2.58]
- 107628916: arabinosyltransferase RRA3 [K20783; EC 2.4.2.-]
- 107605735: arabinosyltransferase RRA3 [K20783; EC 2.4.2.-]
- 107642455: arabinosyltransferase XEG113 isoform X1 [K20784; EC 2.4.2.-]
- 107623358: arabinosyltransferase XEG113 [K20784; EC 2.4.2.-]

The pathway described above: Other types of O-glycan biosynthesis - Arachis ipaensis
KEGG pathway aip00514
Class: Metabolism > Glycan biosynthesis and metabolism
